# Aminobenzoate degradation - Streptomyces profundus
KEGG pathway sprf00627
Organism: Streptomyces profundus (Prokaryotes > Bacteria > Actinomycetota > Streptomyces)
Projected from a reference pathway through KEGG orthologs, so not all of it need apply to this organism.
Class: Metabolism > Xenobiotics biodegradation and metabolism

## Reactions
* Benzoyl phosphate => Benzoate. Benzoyl phosphate + H2O <=> Benzoate + Orthophosphate (R01421, EC 3.6.1.7). Catalysed by acylphosphatase: K4G22_23905.
* 4-Nitrophenol => p-Benzoquinone. p-Benzoquinone + Nitrite + NADP+ + H2O <=> 4-Nitrophenol + Oxygen + NADPH + H+ (R05258, EC 1.14.13.167). Catalysed by 4-nitrocatechol/4-nitrophenol 4-monooxygenase: K4G22_30525.
* 4-Hydroxybenzaldehyde => 4-Hydroxybenzoate. 4-Hydroxybenzaldehyde + NAD+ + H2O <=> 4-Hydroxybenzoate + NADH + H+ (R01293, EC 1.2.1.28). Catalysed by benzaldehyde dehydrogenase (NAD): K4G22_02755.
* 4-Hydroxyphenylglyoxylate => 4-Hydroxybenzaldehyde. 4-Hydroxyphenylglyoxylate <=> 4-Hydroxybenzaldehyde + CO2 (R02672, EC 4.1.1.7). Catalysed by benzoylformate decarboxylase: K4G22_02760.
* alpha-Oxo-benzeneacetic acid => Benzaldehyde. alpha-Oxo-benzeneacetic acid <=> Benzaldehyde + CO2 (R01764, EC 4.1.1.7). Catalysed by benzoylformate decarboxylase: K4G22_02760.
* Benzaldehyde => Benzoate. Benzaldehyde + NAD+ + H2O <=> Benzoate + NADH + H+ (R01419, EC 1.2.1.28). Catalysed by benzaldehyde dehydrogenase (NAD): K4G22_02755.
* Phenol => 4-Hydroxybenzoate. 4-Hydroxybenzoate <=> Phenol + CO2 (R01238, EC 4.1.1.61). Catalysed by flavin prenyltransferase: K4G22_16915, K4G22_20410.
* Crotonoyl-CoA => (S)-3-Hydroxybutanoyl-CoA. (S)-3-Hydroxybutanoyl-CoA <=> Crotonoyl-CoA + H2O (R03026, EC 4.2.1.17). Catalysed by enoyl-CoA hydratase: K4G22_06855, K4G22_30200.
* Benzonitrile => Benzoate. Benzonitrile + 2 H2O <=> Benzoate + Ammonia (R05591, EC 3.5.5.1). Catalysed by nitrilase: K4G22_10035.
* Benzamide => Benzoate. Benzamide + H2O <=> Benzoate + Ammonia (R05590, EC 3.5.1.4). Catalysed by amidase: K4G22_05955.
